Organism: Massilia litorea. Proteins placed by automatic annotation (unreviewed entries).

Sub-pathway: (R)-pantoate from 3-methyl-2-oxobutanoate
Step 1 of 2: 3-methyl-2-oxobutanoate hydroxymethyltransferase (EC 2.1.2.11). Genes: panB (LPB04_08000, A0A7L9U874)
  (6R)-5,10-methylene-5,6,7,8-tetrahydrofolate + 3-methyl-2-oxobutanoate + H2O = 2-dehydropantoate + (6S)-5,6,7,8-tetrahydrofolate [RHEA:11824]
Step 2 of 2: 2-dehydropantoate 2-reductase (EC 1.1.1.169). Genes: LPB04_16510 (A0A7L9U360)
  (R)-pantoate + NADP(+) = 2-dehydropantoate + NADPH + H(+) [RHEA:16233]

Sub-pathway: (R)-pantothenate from (R)-pantoate and beta-alanine
Step 1 of 1: pantoate--beta-alanine ligase (AMP-forming) (EC 6.3.2.1). Genes: panC (LPB04_13815, A0A7L9TZP2)
  (R)-pantoate + beta-alanine + ATP = (R)-pantothenate + AMP + diphosphate + H(+) [RHEA:10912]

Pathway: (R)-pantothenate biosynthesis (cofactor biosynthesis) in Massilia litorea.
